Tetrahydrofolate biosynthesis in Marinobacter santoriniensis NKSG1

Class: Cofactor biosynthesis. Proteins placed by automatic annotation (unreviewed entries).

Sub-pathway: 2-amino-4-hydroxy-6-hydroxymethyl-7,8-dihydropteridine diphosphate from 7,8-dihydroneopterin triphosphate
Step 3 of 4: dihydroneopterin aldolase (EC 4.1.2.25); 7,8-dihydroneopterin epimerase (EC 5.1.99.8). Genes: MSNKSG1_17476 (M7CLX4)
  7,8-dihydroneopterin = 6-hydroxymethyl-7,8-dihydropterin + glycolaldehyde [RHEA:10540]
  7,8-dihydroneopterin = 7,8-dihydromonapterin [RHEA:45328]

Sub-pathway: 7,8-dihydrofolate from 2-amino-4-hydroxy-6-hydroxymethyl-7,8-dihydropteridine diphosphate and 4-aminobenzoate
Step 1 of 2: dihydropteroate synthase (EC 2.5.1.15). Genes: MSNKSG1_11723 (M7CQ68)
  (7,8-dihydropterin-6-yl)methyl diphosphate + 4-aminobenzoate = 7,8-dihydropteroate + diphosphate [RHEA:19949]
Step 2 of 2: tetrahydrofolate synthase (EC 6.3.2.17); dihydrofolate synthase (EC 6.3.2.12). Genes: MSNKSG1_06493 (M7D442)
  (6S)-5,6,7,8-tetrahydrofolyl-(gamma-L-Glu)(n) + L-glutamate + ATP = (6S)-5,6,7,8-tetrahydrofolyl-(gamma-L-Glu)(n+1) + ADP + phosphate + H(+) [RHEA:10580]
  7,8-dihydropteroate + L-glutamate + ATP = 7,8-dihydrofolate + ADP + phosphate + H(+) [RHEA:23584]
  (6R)-5,10-methylenetetrahydrofolyl-(gamma-L-Glu)(n) + L-glutamate + ATP = (6R)-5,10-methylenetetrahydrofolyl-(gamma-L-Glu)(n+1) + ADP + phosphate + H(+) [RHEA:51912]
  10-formyltetrahydrofolyl-(gamma-L-Glu)(n) + L-glutamate + ATP = 10-formyltetrahydrofolyl-(gamma-L-Glu)(n+1) + ADP + phosphate + H(+) [RHEA:51904]

Sub-pathway: 5,6,7,8-tetrahydrofolate from 7,8-dihydrofolate
Step 1 of 1: dihydrofolate reductase (EC 1.5.1.3). Genes: MSNKSG1_00246 (M7DIN8)
  (6S)-5,6,7,8-tetrahydrofolate + NADP(+) = 7,8-dihydrofolate + NADPH + H(+) [RHEA:15009]

Not placed at a step:
Other members. Genes: MSNKSG1_17501 (M7CLX9), MSNKSG1_17481 (M7CQ50)
